Nitrogen metabolism in Drosophila mojavensis

Class: Energy metabolism. Proteins placed by automatic annotation (unreviewed entries).

Member: glutamate synthase (NADH) (EC 1.4.1.14). Genes: Dmoj\GI11930 (Dmoj_GI11930, B4KY01)
  2 L-glutamate + NAD(+) = L-glutamine + 2-oxoglutarate + NADH + H(+) [RHEA:13753]
